EMBL GEMs Lactobacillus acetotolerans NBRC 13120, a genome-scale metabolic model of Lactobacillus acetotolerans NBRC 13120: subsystems with one or two reactions
The model file names no subsystems; reactions are grouped by the subsystem or pathway that their identifiers have in BiGG, VMH, KEGG or MetaCyc, so a group may be only a fragment of its pathway.

1. D Glycerate 2 phosphate transport inout via proton symport
   H+ [extracellular space] + D-Glycerate 2-phosphate [extracellular space] <-> D-Glycerate 2-phosphate [cytosol] + H+ [cytosol]
Subsystem: 2PG transport

1. 3-oxoadipyl-CoA thiolase, EC 2.3.1.174
   CoA + 3-Oxoadipyl-CoA -> Acetyl-CoA + Succinyl-CoA  (cytosol)
Subsystem: Benzoate degradation

1. 3 Phospho D glycerate transport inout via proton symport
   H+ [extracellular space] + 3-Phospho-D-glycerate [extracellular space] <-> 3-Phospho-D-glycerate [cytosol] + H+ [cytosol]
Subsystem: 3PG transport

1. Acetyl CoA C acyltransferase  dodecanoyl CoA
   Acetyl-CoA + Dodecanoyl CoA n C120CoA <-> 3-Oxotetradecanoyl-CoA + CoA  (cytosol)
2. Acyl CoA dehydrogenase  dodecanoyl CoA
   NAD+ + Dodecanoyl CoA n C120CoA <-> H+ + NADH + Trans Dodec 2 enoyl CoA  (cytosol)
Subsystem: Lipids

1. Phosphoacetylglucosamine mutase, EC 5.4.2.3
   N-Acetyl-D-glucosamine 6-phosphate <-> N-Acetyl-D-glucosamine 1-phosphate  (cytosol)
Subsystem: Aminosugars metabolism

1. Acyl-CoA dehydrogenase (hexanoyl-CoA), EC 1.3.1.44
   H+ + Trans-Hex-2-enoyl-CoA + NADH -> Hexanoyl-CoA (n-C6:0CoA) + NAD+  (cytosol)
Subsystem: Fatty Acid Degradation

1. Acylphosphatase (2), EC 3.6.1.7
   Acetyl phosphate + H2O -> Acetate + H+ + Phosphate  (cytosol)
   Genes: LA749_RS03030
Subsystem: Pyruvate Met

1. Adenylate kinase (d form)
   DAMP + DATP <-> 2 DADP  (cytosol)
   Genes: LA749_RS02020
2. Adenylate kinase
   CTP + DCMP <-> CDP + DCDP  (cytosol)
Subsystem: Nucleotides

1. Phosphoribosylaminoimidazole carboxylase, EC 4.1.1.21
   5-amino-1-(5-phospho-D-ribosyl)imidazole + CO2 <-> 5-amino-1-(5-phospho-D-ribosyl)imidazole-4-carboxylate + H+  (cytosol)
Subsystem: IMP Biosynthesis

1. D-alanine transaminase, EC 2.6.1.21
   2-Oxoglutarate + D-Alanine <-> D-Glutamate + Pyruvate  (cytosol)
Subsystem: Stickland Reaction

1. S-adenosylmethione:2-demthylmenaquinone methyltransferase (menaquinone 8)
   2-Demethylmenaquinone 8 + S-Adenosyl-L-methionine + H+ -> S-Adenosyl-L-homocysteine + Menaquinol 8  (cytosol)
Subsystem: Ubiquinone Biosynthesis

1. B alanine pyruvate aminotransferase, EC 2.6.1.18
   Beta-Alanine + Pyruvate <-> L-Alanine + Malonate semialdehyde  (cytosol)
Subsystem: beta-Alanine metabolism

1. L-arginine transport via ABC system, EC 3.6.3.21
   ATP [cytosol] + H2O [cytosol] + L-Arginine [extracellular space] -> ADP [cytosol] + L-Arginine [cytosol] + H+ [cytosol] + Phosphate [cytosol]
   Genes: LA749_RS07045 and WP_060459081.1 and WP_060459743.1
2. L-threonine transport via ABC system
   ATP [cytosol] + H2O [cytosol] + L-Threonine [extracellular space] -> ADP [cytosol] + H+ [cytosol] + Phosphate [cytosol] + L-Threonine [cytosol]
Subsystem: ATP-driven transport

1. Arginase, EC 3.5.3.1
   L-Arginine + H2O -> Ornithine + Urea  (cytosol)
Subsystem: Urea cycle/amino group metabolism

1. Arginine/ornithine antiporter
   Ornithine [cytosol] + L-Arginine [extracellular space] <-> L-Arginine [cytosol] + Ornithine [extracellular space]
   Genes: WP_060459589.1
Subsystem: ARG transport

1. Benzoate CoA ligase, EC 6.2.1.25
   ATP + CoA + 4 H+ + Benzoate -> AMP + Diphosphate + Benzoyl-CoA  (cytosol)
2. Benzoylsuccinyl-CoA thiolase
   CoA + 4 H+ + O-Succinylbenzoyl-CoA <-> Succinyl-CoA + Benzoyl-CoA  (cytosol)
Subsystem: Aromatic Compound degradation

1. CDP-Diacylglycerol pyrophostatase (Saureus)
   H2O + 0.02 CDPdiacylglycerol (Saureus) -> CMP + 2 H+ + 0.02 Phosphatidate (Saureus)  (cytosol)
2. CDP-Diacylglycerol synthetase (Saureus)
   CTP + H+ + 0.02 Phosphatidate (Saureus) <-> Diphosphate + 0.02 CDPdiacylglycerol (Saureus)  (cytosol)
   Genes: LA749_RS03720
Subsystem: Lipid & Cell Wall Metabolism

1. CHOLINE-SULFATASE-RXN, EC 3.1.6.6
   H2O + Choline sulfate -> Choline + H+ + Sulfate  (cytosol)
Subsystem: Alternate Carbon and Nitrogen source, Amines and Polyamines Metabolism

1. L-cysteine, EC 4.2.1.22
   Hydrogen sulfide + L-Serine -> L-Cysteine + H2O  (cytosol)
Subsystem: Glycine, serine and threonine metabolism

1. Menauinol oxidase  72 protons
   4 H+ [cytosol] + 0.5 O2 [cytosol] + Menaquinol 7 [cytosol] -> H2O [cytosol] + 4 H+ [extracellular space] + Menaquinone 7 [cytosol]
2. FMN reductase  NADPH dependent
   FMN + H+ + NADPH -> NADP+ + Flavin mononucleotide reduced  (cytosol)
   Genes: LA749_RS06785
Subsystem: Membrane bioenergetics

1. Dihydroxyacetone kinase, EC 2.7.1.29
   ATP + Dihydroxyacetone -> ADP + Dihydroxyacetone phosphate + H+  (cytosol)
   Genes: WP_060459108.1 or WP_060459425.1
Subsystem: Glycerolipid metabolism

1. DHORD3, EC 1.3.3.1
   (S)-Dihydroorotate + Menaquinone 6 <-> Orotate + Menaquinol 6  (cytosol)
Subsystem: UTP/CTP de novo Synthesis

1. 1,2-Dihydroxy-1,2-dihydrophenylacetyl-CoA Hydratase/Isomerase/Ketothiolase complex
   CoA + 2 H2O + 1,2-Dihydroxy-1,2-dihydrophenylacetyl-CoA -> (3S)-3-Hydroxyadipyl-CoA + Acetyl-CoA + H+ + H2  (cytosol)
Subsystem: Phenylacetyl-CoA pathway

1. Decaprenyl synthase, EC 2.5.1.91
   Farnesyl diphosphate + 7 Isopentenyl diphosphate -> 7 Diphosphate + All trans Decaprenyl diphosphate  (cytosol)
2. Undecaprenyl-diphosphate synthase
   Isopentenyl diphosphate + All trans Decaprenyl diphosphate -> Diphosphate + Undecaprenyl diphosphate  (cytosol)
   Genes: WP_060459369.1
Subsystem: Polyprenyl Metabolism

1. FADOX
   FADH2 + Menaquinone 6 -> FAD + Menaquinol 6  (cytosol)
Subsystem: Respiratory chain

1. D Fructose 1 phosphate D glyceraldehyde 3 phosphate lyase, EC 4.1.2.13
   D-Fructose 1-phosphate <-> Dihydroxyacetone phosphate + D-Glyceraldehyde  (cytosol)
   Genes: WP_060459292.1
Subsystem: Fructose and mannose metabolism

1. FMN dependent monooxygenase  ethanesulfonate
   O2 + Ethanesulfonate + Flavin mononucleotide reduced -> Acetaldehyde + FMN + H+ + H2O + Sulfite  (cytosol)
Subsystem: Phosphate and sulfur

1. Fumarate reductase / succinate dehydrogenase (irreversible) (periplasmic, membrane potential dissipating)
   Menaquinone 8 [cytosol] + Succinate [cytosol] + 2 H+ [periplasm] -> Fumarate [cytosol] + 2 H+ [cytosol] + Menaquinol 8 [cytosol]
2. Inositol 2-dehydrogenase, EC 1.1.1.18
   Myo-Inositol + NAD+ -> H+ + NADH + 2-Inosose  (cytosol)
   Genes: WP_060459114.1
Subsystem: Central Metabolism

1. Galactose 1 phosphate uridylyltransferase, EC 2.7.7.64
   Alpha-D-Galactose 1-phosphate + H+ + UTP <-> Diphosphate + UDPgalactose  (cytosol)
Subsystem: Galactose metabolism

1. Glutamine synthetase, EC 6.3.1.2
   ATP + L-Glutamate + Ammonium -> ADP + L-Glutamine + H+ + Phosphate  (cytosol)
   Genes: glnA
Subsystem: Glutamate metabolism

1. 4-aminobutyrate/glutamate antiport
   4-Aminobutanoate [cytosol] + L-Glutamate [extracellular space] <-> L-Glutamate [cytosol] + 4-Aminobutanoate [extracellular space]
   Genes: WP_060459612.1
Subsystem: Putative Transporters

1. Glycerate kinase, EC 2.7.1.31
   ATP + (R)-Glycerate -> 3-Phospho-D-glycerate + ADP + H+  (cytosol)
   Genes: WP_060459590.1
Subsystem: Glyoxylate Metabolism

1. Glycolate oxidase, EC 1.1.3.15
   Glycolate + O2 -> Glyoxylate + Hydrogen peroxide  (cytosol)
   Genes: WP_060459364.1
2. Serine-glyoxilate aminotransferase, EC 2.6.1.45
   Glyoxylate + L-Serine <-> Glycine + Hydroxypyruvate  (cytosol)
Subsystem: Glyoxylate and dicarboxylate metabolism

1. Glyoxalase I; Ni-dependent, EC 4.4.1.5
   (R)-S-Lactoylglutathione <-> Reduced glutathione + Methylglyoxal  (cytosol)
Subsystem: Calvin cycle/Pentose phosphate pathway

1. 4-hydroxyphenylacetate transport via diffusion (extracellular to periplasm)
   4-Hydroxyphenylacetate [extracellular space] <-> 4-Hydroxyphenylacetate [periplasm]
   Genes: WP_060459114.1
Subsystem: Transport, Outer Membrane

1. LL-diaminopimelate aminotransferase, EC 2.6.1.83
   LL-2,6-Diaminoheptanedioate + 2-Oxoglutarate -> L-Glutamate + H+ + H2O + 2,3,4,5-Tetrahydrodipicolinate  (cytosol)
Subsystem: Amino Acid Metabolism

1. Methylmalonate-semialdehyde dehydrogenase (malonic semialdehyde), EC 1.2.1.27
   CoA + Malonate semialdehyde + NAD+ -> Acetyl-CoA + CO2 + NADH  (cytosol)
Subsystem: Inositol Metabolism

1. Mannitol dehydrogenase (fructose), EC 1.1.1.67
   NAD+ + D-Mannitol -> D-Fructose + H+ + NADH  (cytosol)
2. Mannitol dehydrogenase, EC 1.1.1.255
   NAD+ + D-Mannitol <-> H+ + D-Mannose + NADH  (cytosol)
Subsystem: Mannitol Metabolism

1. NAPRTase, EC 2.4.2.11
   H+ + Nicotinate + 5-Phospho-alpha-D-ribose 1-diphosphate -> Nicotinate D-ribonucleotide + Diphosphate  (cytosol)
   Genes: WP_060459698.1
Subsystem: Nicotinate and nicotinamide metabolism

1. Nucleoside-triphosphatase (ATP), EC 3.6.4.9
   ATP + H2O -> ADP + H+ + Phosphate  (cytosol)
   Genes: ftsH or WP_060459379.1 or WP_060459883.1
2. ATP maintenance requirement, EC 3.6.1.15, 3.6.1.3, 3.6.1.5
   ATP + H2O -> ADP + H+ + Phosphate  (cytosol)
   Genes: none (spontaneous)
Subsystem: Biomass and maintenance functions

1. Nitrite Reductase (Ubiquinole-8, periplasm)
   3 Ubiquinol-8 [cytosol] + 2 H+ [periplasm] + Nitrite [periplasm] -> 3 Ubiquinone-8 [cytosol] + 2 H2O [periplasm] + Ammonium [periplasm]
Subsystem: Nitrogen metabolism

1. PDH2
   CoA + FMN + H+ + Pyruvate -> Acetyl-CoA + CO2 + Reduced FMN  (cytosol)
Subsystem: Glycolysis

1. Phenylacetyl-CoA oxygenase/reductase
   H2 + O2 + Phenylacetyl-CoA -> 1,2-Dihydroxy-1,2-dihydrophenylacetyl-CoA  (cytosol)
Subsystem: Phenylalanine metabolism

1. Polyphosphate kinase
   ATP + Diphosphate -> ADP + Inorganic triphosphate  (cytosol)
   Genes: LA749_RS06335
Subsystem: Respiration

1. Phosphoribosylpyrophosphate synthetase, EC 2.7.6.1
   ATP + Alpha-D-Ribose 5-phosphate <-> AMP + H+ + 5-Phospho-alpha-D-ribose 1-diphosphate  (cytosol)
   Genes: LA749_RS00740 or WP_060459145.1
Subsystem: Histidine metabolism

1. Pyridoxine oxidase, EC 1.4.3.5
   O2 + Pyridoxine -> Hydrogen peroxide + Pyridoxal  (cytosol)
Subsystem: Vitamin B6 metabolism

1. Pyridoxal oxidase, EC 1.4.3.5
   2 Hydrogen peroxide + Pyridoxamine -> 2 H2O + Ammonium + 0.5 O2 + Pyridoxal  (cytosol)
Subsystem: Pyridoxine Metabolism

1. Raffinose hydrolyzing enzyme, EC 3.2.1.26
   H2O + Raffinose -> D-Fructose + Melibiose  (cytosol)
   Genes: WP_060459251.1
Subsystem: Raffinose Metabolism

1. Ribitol transport in via proton symporter
   H+ [extracellular space] + Ribitol [extracellular space] -> H+ [cytosol] + Ribitol [cytosol]
2. Ribitol dehydrogenase, EC 1.1.1.56
   NAD+ + Ribitol <-> H+ + NADH + D-Ribulose  (cytosol)
   Genes: WP_060459501.1 or WP_060459849.1
Subsystem: Pentose and glucuronate interconversions

1. Sucrose-phosphate phosphatase, EC 3.1.3.24
   H2O + Sucrose 6-phosphate -> Phosphate + Sucrose  (cytosol)
Subsystem: Glycogen and sucrose metabolism

1. Sulfite reductase (menaquinol) periplasmic
   3 Menaquinol 8 [cytosol] + 2 H+ [periplasm] + Sulfite [periplasm] -> 3 Menaquinone 8 [cytosol] + 3 H2O [periplasm] + Hydrogen sulfide [periplasm]
2. Sulfite reductase (ferredoxin dependent)
   8 H+ + Sulfite + 3 Ferredoxin (reduced form 4:2) -> 3 H2O + Hydrogen sulfide + 3 Ferredoxin (oxidized form 4:2)  (cytosol)
Subsystem: Sulfur metabolism

1. DTDP-4-dehydrorhamnose reductase, EC 1.1.1.133
   DTDP-L-rhamnose + NADP+ <-> DTDP-4-dehydro-6-deoxy-L-mannose + H+ + NADPH  (cytosol)
   Genes: WP_060459021.1
Subsystem: Lipopolysaccharide biosynthesis

1. L-allo-Threonine Aldolase, EC 4.1.2.5
   L-Allo-threonine -> Acetaldehyde + Glycine  (cytosol)
   Genes: WP_060459178.1
2. Threonine aldolase, EC 4.1.2.5
   L-Threonine -> Acetaldehyde + Glycine  (cytosol)
   Genes: WP_060459178.1
Subsystem: Glycine, serine, alanine, and threonine metabolism

1. Thiaminase, EC 3.5.99.2
   H2O + Thiamin -> 4-Amino-5-hydroxymethyl-2-methylpyrimidine + 4-Methyl-5-(2-hydroxyethyl)-thiazole + H+  (cytosol)
Subsystem: Thiamine metabolism

1. Tryptophan transaminase, EC 2.6.1.27
   2-Oxoglutarate + L-Tryptophan <-> L-Glutamate + Indolepyruvate  (cytosol)
   Genes: WP_060459349.1 or WP_060459429.1
Subsystem: Tryptophan metabolism

1. UDP-N-acetyl-D-glucosamine 2-epimerase (Hydrolysis), EC 5.1.3.7
   H2O + UDP-N-acetyl-D-glucosamine -> N-Acetyl-D-mannosamine + H+ + UDP  (cytosol)
   Genes: wecB
Subsystem: Aminosugar metabolism